MapMan bin: Protein biosynthesis > ribosome biogenesis > small ribosomal subunit (SSU) > SSU proteome > component RPS24
Species: Chlamydomonas reinhardtii
Database: MapMan bin assignment (PLAZA 5.0)
Identifier: 17.1.3.1.25
Parent bin: Protein biosynthesis > ribosome biogenesis > small ribosomal subunit (SSU) > SSU proteome

Genes assigned to this bin (1):
- CHLRE_10g456200v5 (ribosomal protein S24)
